Organism: Oryza brachyantha
Source: MapMan bin assignment (PLAZA 5.0)

Genes assigned to this bin (1):
- LOC102722953 (polygalacturonase QRT3-like)

MapMan bin: Cell wall organisation > pectin > modification and degradation > polygalacturonase activities > polygalacturonase (QRT3)
Identifier: 21.3.5.1.2
Parent bin: Cell wall organisation > pectin > modification and degradation > polygalacturonase activities
